Organism: Rhodopirellula maiorica SM1. Proteins placed by automatic annotation (unreviewed entries).

Sub-pathway: 7,8-dihydroneopterin triphosphate from GTP
Step 1 of 1: GTP cyclohydrolase I (EC 3.5.4.16). Genes: folE (RMSM_04517, M5RX92)
  GTP + H2O = 7,8-dihydroneopterin 3'-triphosphate + formate + H(+) [RHEA:17473]

Pathway: 7,8-dihydroneopterin triphosphate biosynthesis (cofactor biosynthesis) in Rhodopirellula maiorica SM1.
